AGORA2 Tannerella sp 6 1 58FAA CT1: Cell wall biosynthesis
Organism: Tannerella sp 6 1 58FAA CT1
26 reactions and 15 genes.

1. glucosamine-1-phosphate N-acetyltransferase (G1PACT), EC 2.3.1.157
   Acetyl-CoA + D-Glucosamine 1-phosphate => N-Acetyl-D-glucosamine 1-phosphate + CoA + H+  (cytosol)

2. phosphoglucosamine mutase (PGAMT), EC 5.4.2.10
   D-Glucosamine 1-phosphate <=> D-Glucosamine 6-phosphate  (cytosol)
   Genes: HMPREF1033_RS14375

3. DTDP-4-Dehydrorhamnose 3, 5-Epimerase (TDPDRE), EC 5.1.3.13
   dTDP-4-dehydro-6-deoxy-alpha-D-glucose(2-) => dTDP-4-dehydro-6-deoxy-L-mannose(2-)  (cytosol)
   Genes: HMPREF1033_RS03515 or HMPREF1033_RS11105

4. myristoyl-lipoteichoic acid synthesis (n=24), linked, N-acetylglucosamine substituted (TECA5S140), EC 2.7.8.-
   Myristoyllipoteichoic acid (n=24), linked, unsubstituted + 24 UDP-N-acetyl-alpha-D-glucosamine(2-) <=> 24 H+ + Myristoyllipoteichoic acid (n=24), linked, N-acetyl-D-glucosamine + 24 UDP  (cytosol)
   Genes: HMPREF1033_RS16600 or HMPREF1033_RS14780

5. palmitoyl-lipoteichoic acid synthesis (n=24), linked, N-acetylglucosamine substituted (TECA5S160), EC 2.7.8.-
   Palmitoyllipoteichoic acid (n=24), linked, unsubstituted + 24 UDP-N-acetyl-alpha-D-glucosamine(2-) <=> 24 H+ + Palmitoyllipoteichoic acid (n=24), linked, N-acetyl-D-glucosamine + 24 UDP  (cytosol)
   Genes: HMPREF1033_RS16600 or HMPREF1033_RS14780

6. stearoyl-lipoteichoic acid synthesis (n=24), linked, N-acetylglucosamine substituted (TECA5S180), EC 2.7.8.-
   Stearoyllipoteichoic acid (n=24), linked, unsubstituted + 24 UDP-N-acetyl-alpha-D-glucosamine(2-) <=> 24 H+ + Stearoyllipoteichoic acid (n=24), linked, N-acetyl-D-glucosamine + 24 UDP  (cytosol)
   Genes: HMPREF1033_RS14780 or HMPREF1033_RS16600

7. anteisopentadecanoyl-lipoteichoic acid synthesis (n=24), linked, N-acetylglucosamine substituted (TECA5SAI15), EC 2.7.8.-
   Anteisopentadecanoyllipoteichoic acid (n=24), linked, unsubstituted + 24 UDP-N-acetyl-alpha-D-glucosamine(2-) <=> Anteisopentadecanoyllipoteichoic acid (n=24), linked, N-acetyl-D-glucosamine + 24 H+ + 24 UDP  (cytosol)
   Genes: HMPREF1033_RS14780 or HMPREF1033_RS16600

8. anteisoheptadecanoyl-lipoteichoic acid synthesis (n=24), linked, N-acetylglucosamine substituted (TECA5SAI17), EC 2.7.8.-
   Anteisoheptadecanoyllipoteichoic acid (n=24), linked, unsubstituted + 24 UDP-N-acetyl-alpha-D-glucosamine(2-) <=> Anteisoheptadecanoyllipoteichoic acid (n=24), linked, N-acetyl-D-glucosamine + 24 H+ + 24 UDP  (cytosol)
   Genes: HMPREF1033_RS16600 or HMPREF1033_RS14780

9. isotetradecanoyl-lipoteichoic acid synthesis (n=24), linked, N-acetylglucosamine substituted (TECA5SI14), EC 2.7.8.-
   Isotetradecanoyllipoteichoic acid (n=24), linked, unsubstituted + 24 UDP-N-acetyl-alpha-D-glucosamine(2-) <=> 24 H+ + Isotetradecanoyllipoteichoic acid (n=24), linked, N-acetyl-D-glucosamine + 24 UDP  (cytosol)
   Genes: HMPREF1033_RS14780 or HMPREF1033_RS16600

10. isopentadecanoyl-lipoteichoic acid synthesis (n=24), linked, N-acetylglucosamine substituted (TECA5SI15), EC 2.7.8.-
   Isopentadecanoyllipoteichoic acid (n=24), linked, unsubstituted + 24 UDP-N-acetyl-alpha-D-glucosamine(2-) <=> 24 H+ + Isopentadecanoyllipoteichoic acid (n=24), linked, N-acetyl-D-glucosamine + 24 UDP  (cytosol)
   Genes: HMPREF1033_RS14780 or HMPREF1033_RS16600

11. isohexadecanoyl-lipoteichoic acid synthesis (n=24), linked, N-acetylglucosamine substituted (TECA5SI16), EC 2.7.8.-
   Isohexadecanoyllipoteichoic acid (n=24), linked, unsubstituted + 24 UDP-N-acetyl-alpha-D-glucosamine(2-) <=> 24 H+ + Isohexadecanoyllipoteichoic acid (n=24), linked, N-acetyl-D-glucosamine + 24 UDP  (cytosol)
   Genes: HMPREF1033_RS16600 or HMPREF1033_RS14780

12. isoheptadecanoyl-lipoteichoic acid synthesis (n=24), linked, N-acetylglucosamine substituted (TECA5SI17), EC 2.7.8.-
   Isoheptadecanoyllipoteichoic acid (n=24), linked, unsubstituted + 24 UDP-N-acetyl-alpha-D-glucosamine(2-) <=> 24 H+ + Isoheptadecanoyllipoteichoic acid (n=24), linked, N-acetyl-D-glucosamine + 24 UDP  (cytosol)
   Genes: HMPREF1033_RS16600 or HMPREF1033_RS14780

13. UDP-N-acetylenolpyruvoylglucosamine reductase (UAPGR), EC 1.1.1.158
   H+ + NADPH + UDP-N-acetyl-3-O-(1-carboxyvinyl)-D-glucosamine => NADP+ + UDP-N-acetylmuramate  (cytosol)
   Genes: HMPREF1033_RS03080

14. UDP-N-acetylmuramoyl-L-alanine synthetase (UAMAS), EC 6.3.2.8
   L-alanine + ATP + UDP-N-acetylmuramate => ADP + H+ + phosphate + UDP-N-acetylmuramoyl-L-alanine  (cytosol)
   Genes: HMPREF1033_RS08480

15. UDP-N-acetylmuramoyl-L-alanyl-D-glutamate synthetase (UAMAGS), EC 6.3.2.9
   ATP + D-Glutamate + UDP-N-acetylmuramoyl-L-alanine => ADP + H+ + phosphate + UDP-N-acetylmuramoyl-L-alanyl-D-glutamate  (cytosol)
   Genes: HMPREF1033_RS08465

16. UDP-N-acetylmuramoyl-L-alanyl-D-glutamyl-meso-2,6-diaminopimelate synthetase (UAAGDS), EC 6.3.2.13
   meso-2,6-Diaminoheptanedioate + ATP + UDP-N-acetylmuramoyl-L-alanyl-D-glutamate => ADP + H+ + phosphate + UDP-N-acetylmuramoyl-L-alanyl-D-gamma-glutamyl-meso-2,6-diaminopimelate  (cytosol)
   Genes: HMPREF1033_RS08455

17. UDP-N-acetylmuramoyl-L-alanyl-D-glutamyl-meso-2,6-diaminopimeloyl-D-alanyl-D-alanine synthetase (UGMDDS), EC 6.3.2.15
   D-Alanyl-D-alanine + ATP + UDP-N-acetylmuramoyl-L-alanyl-D-gamma-glutamyl-meso-2,6-diaminopimelate => ADP + H+ + phosphate + UDP-N-acetylmuramoyl-L-alanyl-D-glutamyl-meso-2,6-diaminopimeloyl-D-alanyl-D-alanine  (cytosol)

18. phospho-N-acetylmuramoyl-pentapeptide-transferase (meso-2,6-diaminopimelate) (PAPPT3), EC 2.7.8.13
   Undecaprenyl phosphate + UDP-N-acetylmuramoyl-L-alanyl-D-glutamyl-meso-2,6-diaminopimeloyl-D-alanyl-D-alanine => Undecaprenyl-diphospho-N-acetylmuramoyl-L-alanyl-D-glutamyl-meso-2,6-diaminopimeloyl-D-alanyl-D-alanine + UMP  (cytosol)
   Genes: HMPREF1033_RS08460

19. UDP-N-acetylglucosamine-N-acetylmuramyl-(pentapeptide)pyrophosphoryl-undecaprenol N-acetylglucosamine transferase (UAGPT3), EC 2.4.1.227
   UDP-N-acetyl-alpha-D-glucosamine(2-) + Undecaprenyl-diphospho-N-acetylmuramoyl-L-alanyl-D-glutamyl-meso-2,6-diaminopimeloyl-D-alanyl-D-alanine => H+ + Undecaprenyl-diphospho-N-acetylmuramoyl-(N-acetylglucosamine)-L-ala-D-glu-meso-2,6-diaminopimeloyl-D-ala-D-ala + UDP  (cytosol)
   Genes: HMPREF1033_RS08475

20. Peptidoglycan subunit synthesis (PEPGLY)
   Peptidoglycan polymer (n-1 subunits) + H+ + Undecaprenyl-diphospho-N-acetylmuramoyl-(N-acetylglucosamine)-L-ala-D-glu-meso-2,6-diaminopimeloyl-D-ala-D-ala => Peptidoglycan polymer (n subunits) + CO2 + Undecaprenyl diphosphate  (cytosol)
   Genes: HMPREF1033_RS11005

21. undecaprenyl-diphosphatase (UDCPDP), EC 3.6.1.27
   H2O + Undecaprenyl diphosphate => H+ + phosphate + Undecaprenyl phosphate  (cytosol)
   Genes: HMPREF1033_RS09430

22. UDP-N-acetylglucosamine:undecaprenylphosphate N-acetylglucosamine -1-phosphate transferase (ACGAMT), EC 2.7.8.33
   UDP-N-acetyl-alpha-D-glucosamine(2-) + Undecaprenyl phosphate => UMP + Undecaprenyl diphospho N-acetyl-glucosamine  (cytosol)
   Genes: HMPREF1033_RS16600 or HMPREF1033_RS14780

23. phospho-N-acetylmuramoyl-pentapeptide-transferase (gamma-glutamate) (PAPPT2), EC 2.7.8.13
   UDP-N-acetylmuramoyl-L-alanyl-gamma-D-glutamyl-L-lysyl-D-alanyl-D-alanine + Undecaprenyl phosphate => Undecaprenyl-diphospho-N-acetylmuramoyl-L-alanyl-gamma-D-glutamyl-L-lysyl-D-alanyl-D-alanine + UMP  (cytosol)
   Genes: HMPREF1033_RS08460

24. UDP-N-acetylglucosamine-N-acetylmuramyl-(pentapeptide)pyrophosphoryl-undecaprenol N-acetylglucosamine transferase (UAGPT2), EC 2.4.1.227
   Undecaprenyl-diphospho-N-acetylmuramoyl-L-alanyl-gamma-D-glutamyl-L-lysyl-D-alanyl-D-alanine + UDP-N-acetyl-alpha-D-glucosamine(2-) => H+ + Undecaprenyl-diphospho-N-acetylmuramoyl-(N-acetylglucosamine)-L-alanyl-gamma-D-glutamyl-L-lysyl-D-alanyl-D-alanine + UDP  (cytosol)
   Genes: HMPREF1033_RS08475

25. Undecaprenyl diphosphate synthase (UDCPDPS), EC 2.5.1.31
   Farnesyl diphosphate + 8 Isopentenyl diphosphate => 8 Diphosphate + Undecaprenyl diphosphate  (cytosol)
   Genes: HMPREF1033_RS08160

26. URFGTT, EC 2.1.1.-
   2-Octaprenyl-6-methoxy-1,4-benzoquinone + S-Adenosyl-L-methionine => 2-Octaprenyl-3-methyl-6-methoxy-1,4-benzoquinone + S-Adenosyl-L-homocysteine + H+  (cytosol)
   Genes: HMPREF1033_RS06375

Genes: HMPREF1033_RS16600, HMPREF1033_RS14780, HMPREF1033_RS08460, HMPREF1033_RS11005, HMPREF1033_RS14375, HMPREF1033_RS03515, HMPREF1033_RS11105, HMPREF1033_RS08455, HMPREF1033_RS08475, HMPREF1033_RS08465, HMPREF1033_RS08480, HMPREF1033_RS03080, HMPREF1033_RS09430, HMPREF1033_RS08160, HMPREF1033_RS06375